# Sulfur relay system - Campylobacter sputorum
KEGG pathway cspf04122
Organism: Campylobacter sputorum (Prokaryotes > Bacteria > Campylobacterota > Campylobacter)
Derived from the reference map by orthology, which does not show that the pathway is active here.
Class: Genetic Information Processing > Folding, sorting and degradation

[Interactions and regulation (reference wiring, genes placed by orthology)]
  moaD binds CSF_0386 [moeB].
  moaD activates moaE.
  iscS activates CSF_0386 [moeB].
  thiS activates thiF.

[Genes]
  iscS (CSF_1287): cysteine desulfurase/aminotransferase (IscS/NifS) [K04487; EC 2.8.1.7]
  CSF_0263: putative tRNA(5-methylaminomethyl-2-thiouridylate) methyltransferase [K00566; EC 2.8.1.13]
  mnmA (CSF_0553): tRNA U34 2-thiouridylase [K00566; EC 2.8.1.13]
  moaE (CSF_1213): molybdopterin synthase, large subunit [K03635; EC 2.8.1.12]
  moaA (CSF_1527): molybdenum cofactor biosynthesis protein A [K03639; EC 4.1.99.22]
  moaD (CSF_1212): molybdopterin synthase, small subunit [K03636]
  CSF_0386: ThiF family protein [K21029; EC 2.7.7.80]
  moaC (CSF_0171): molybdenum cofactor biosynthesis protein C [K03637; EC 4.6.1.17]
  mogA (CSF_0234): molybdopterin adenylyltransferase [K03831; EC 2.7.7.75]
  thiS (CSF_0425): thiamin biosynthesis protein [K03154]
  thiF (CSF_0426): thiamin (thiazole moiety) biosynthesis protein [K03148; EC 2.7.7.73]
